Carbapenem biosynthesis - Dyadobacter fermentans
KEGG pathway dfe00332
Organism: Dyadobacter fermentans (Prokaryotes > Bacteria > Bacteroidota > Dyadobacter)
The steps and any description are KEGG's general ones. This genome's genes are matched to them by orthology.
Class: Metabolism > Biosynthesis of other secondary metabolites

Carbapenems are broad-spectrum beta-lactam antibiotics, which are often considered as the antibiotics of last resort. A naturally occurring carbapenem, thienamycin, was first discovered in Streptomyces cattleya. This diagram shows how a simple carbapenem, carbapenem-3-carboxylate, is synthesized from malonyl-CoA and pyrroline-5-carboxylate. For structurally complex carbapenems, such as thienamycin, olivanic acid, epi-thienamycin and carbapenems of the OA-6129 group, uncertainty remains about the mechanism and timing for the inversion of the C-5 carbapenam bridgehead, the desaturation of the C-2/C-3 bond and the attachment of the C-2 and C-6 side chains.

## Reactions
L-Glutamate => L-Glutamyl 5-phosphate. ATP + L-Glutamate <=> ADP + L-Glutamyl 5-phosphate (R00239, EC 2.7.2.11). Catalysed by glutamate 5-kinase: Dfer_4429.
L-Glutamyl 5-phosphate => L-Glutamate 5-semialdehyde. L-Glutamate 5-semialdehyde + Orthophosphate + NADP+ <=> L-Glutamyl 5-phosphate + NADPH + H+ (R03313, EC 1.2.1.41). Catalysed by glutamate-5-semialdehyde dehydrogenase: Dfer_4430.
